MapMan bin: Phytohormone action > jasmonic acid > biosynthesis > allene oxidase cyclase (AOC)
Species: Miscanthus sinensis
Database: MapMan bin assignment (PLAZA 5.0)
Identifier: 11.7.1.4
Parent bin: Phytohormone action > jasmonic acid > biosynthesis

Genes assigned to this bin (2):
- Misin01G312100
- Misin02G301300
